N(7)-methylguanine-tRNA biosynthesis in Methyloceanibacter caenitepidi

Class: tRNA modification. Proteins placed by automatic annotation (unreviewed entries).

Member: tRNA (guanine(46)-N(7))-methyltransferase (EC 2.1.1.33). Genes: trmB (GL4_0709, A0A0A8K0Z2)
  guanosine(46) in tRNA + S-adenosyl-L-methionine = N(7)-methylguanosine(46) in tRNA + S-adenosyl-L-homocysteine [RHEA:42708]
